Gluconeogenesis in Duganella aquatilis

Class: Carbohydrate biosynthesis. Proteins placed by automatic annotation (unreviewed entries).

Member: phosphoenolpyruvate carboxykinase (GTP) (EC 4.1.1.32). Genes: pckG (GJ698_10195, A0A844DB80)
  oxaloacetate + GTP = phosphoenolpyruvate + GDP + CO2 [RHEA:10388]
Member: pyruvate, water dikinase (EC 2.7.9.2). Genes: ppsA (GJ698_00610, A0A844CUZ4)
  pyruvate + ATP + H2O = phosphoenolpyruvate + AMP + phosphate + 2 H(+) [RHEA:11364]
Member: glucose-6-phosphate isomerase (EC 5.3.1.9). Genes: pgi (GJ698_20725, A0A844DEW1)
  alpha-D-glucose 6-phosphate = beta-D-fructose 6-phosphate [RHEA:11816]
Member: triose-phosphate isomerase (EC 5.3.1.1). Genes: tpiA (GJ698_23975, A0A844D871)
  D-glyceraldehyde 3-phosphate = dihydroxyacetone phosphate [RHEA:18585]
